One subsystem of AGORA2 Lachnospiraceae nov ERR2221285, a genome-scale metabolic model of Lachnospiraceae nov ERR2221285, version 2.01: 8 reactions and 7 genes.
Reactions are grouped by the subsystem they have in other AGORA2 strains.

reaction | equation | compartment | EC | gene rule | PMID
Erythrose 4-phosphate dehydrogenase | D-Erythrose 4-phosphate + Water + Nicotinamide adenine dinucleotide <-> 4-Phospho-D-erythronate + 2 proton + Nicotinamide adenine dinucleotide - reduced | cytoplasm | 1.2.1.72 | ERR2221285.contigs.RAST.CDS.4574 | -
Pyridoxine biosynthesis glutamine amidotransferase | Glyceraldehyde 3-phosphate + L-glutamine + D-ribulose 5-phosphate(2-) -> L-glutamate + 3 Water + proton + hydrogenphosphate + Pyridoxal 5-phosphate | cytoplasm | 2.4.2.- | - | -
O-Phospho-4-hydroxy-L-threonine:2-oxoglutarate aminotransferase | L-glutamate + 2-Oxo-3-hydroxy-4-phosphobutanoate <-> 2-Oxoglutarate + O-Phospho-4-hydroxy-L-threonine | cytoplasm | 2.6.1.52 | ERR2221285.contigs.RAST.CDS.6421 | -
4-Hydroxy-L-threonine synthase | Water + O-Phospho-4-hydroxy-L-threonine -> 4-Hydroxy-L-threonine + hydrogenphosphate | cytoplasm | 4.2.3.1 | ERR2221285.contigs.RAST.CDS.971 | -
NAD-dependent threonine 4-phosphate dehydrogenase | Nicotinamide adenine dinucleotide + O-Phospho-4-hydroxy-L-threonine <-> 2-Amino-3-oxo-4-phosphonooxybutyrate + proton + Nicotinamide adenine dinucleotide - reduced | cytoplasm | 1.1.1.262 | ERR2221285.contigs.RAST.CDS.6183 or ERR2221285.contigs.RAST.CDS.4847 | -
Pyridoxamine Kinase | ATP + Pyridoxamine -> ADP + proton + Pyridoxamine 5-phosphate | cytoplasm | 2.7.1.35 | ERR2221285.contigs.RAST.CDS.1645 or ERR2221285.contigs.RAST.CDS.5464 | -
Pyridoxal Kinase | ATP + Pyridoxal -> ADP + proton + Pyridoxal 5-phosphate | cytoplasm | 2.7.1.35 | ERR2221285.contigs.RAST.CDS.5464 or ERR2221285.contigs.RAST.CDS.1645 | -
Pyridoxine Kinase | ATP + Pyridoxine -> ADP + proton + Pyridoxine 5-phosphate | cytoplasm | 2.7.1.35 | ERR2221285.contigs.RAST.CDS.5464 or ERR2221285.contigs.RAST.CDS.1645 | -

Genes: ERR2221285.contigs.RAST.CDS.971, ERR2221285.contigs.RAST.CDS.4574, ERR2221285.contigs.RAST.CDS.6421, ERR2221285.contigs.RAST.CDS.6183, ERR2221285.contigs.RAST.CDS.4847, ERR2221285.contigs.RAST.CDS.1645, ERR2221285.contigs.RAST.CDS.5464

Subsystem: Vitamin B6 metabolism